Pathway: Lysosome - Paenibacillus glucanolyticus
KEGG pathway pglu04142
Organism: Paenibacillus glucanolyticus (Prokaryotes > Bacteria > Bacilli > Paenibacillus)
Derived from the reference map by orthology, which does not show that the pathway is active here.
Only part of this genome's gene assignments is listed here.
Class: Cellular Processes > Transport and catabolism

Lysosomes are membrane-delimited organelles in animal cells serving as the cell's main digestive compartment to which all sorts of macromolecules are delivered for degradation. They contain more than 40 hydrolases in an acidic environment (pH of about 5). After synthesis in the ER, lysosomal enzymes are decorated with mannose-6-phosphate residues, which are recognized by mannose-6-phosphate receptors in the trans-Golgi network. They are packaged into clathrin-coated vesicles and are transported to late endosomes. Substances for digestion are acquired by the lysosomes via a series of processes including endocytosis, phagocytosis, and autophagy.

## Genes
  A3958_22840: glucan endo-1,6-beta-glucosidase [K01201; EC 3.2.1.45]
